XMP biosynthesis via de novo pathway in Paenibacillus piri

Class: Purine metabolism. Proteins placed by automatic annotation (unreviewed entries).

Sub-pathway: XMP from IMP
Step 1 of 1: IMP dehydrogenase (EC 1.1.1.205). Genes: guaB (E1757_27080, A0A4R5KG02)
  IMP + NAD(+) + H2O = XMP + NADH + H(+) [RHEA:11708]
